One subsystem of EMBL GEMs Bartonella rattaustraliani AUST NH4, a genome-scale metabolic model of Bartonella rattaustraliani AUST NH4: 74 reactions and 51 genes.
The model file names no subsystems; reactions are grouped by the subsystem or pathway that their identifiers have in BiGG, VMH, KEGG or MetaCyc, so a group may be only a fragment of its pathway.

1. 4-aminobenzoate synthase, EC 4.1.3.38
   4-amino-4-deoxychorismate -> 4-Aminobenzoate + H+ + Pyruvate  (cytosol)
   Genes: WP_019223867.1

2. Dihydropteroate synthase, EC 2.5.1.15
   4-Aminobenzoate + 6-hydroxymethyl-dihydropterin pyrophosphate -> Dihydropteroate + Diphosphate  (cytosol)

3. Dihydrofolate synthase, EC 6.3.2.17
   ATP + Dihydropteroate + L-Glutamate -> ADP + 7,8-Dihydrofolate + H+ + Phosphate  (cytosol)
   Genes: WP_019223094.1

4. Dihydrofolate reductase, EC 1.5.1.3
   7,8-Dihydrofolate + H+ + NADPH <-> NADP+ + 5,6,7,8-Tetrahydrofolate  (cytosol)
   Genes: WP_019222444.1

5. 1-deoxy-D-xylulose 5-phosphate synthase, EC 2.2.1.7
   Glyceraldehyde 3-phosphate + H+ + Pyruvate -> CO2 + 1-deoxy-D-xylulose 5-phosphate  (cytosol)

6. 1-deoxy-D-xylulose reductoisomerase, EC 1.1.1.267
   1-deoxy-D-xylulose 5-phosphate + H+ + NADPH -> 2-C-methyl-D-erythritol 4-phosphate + NADP+  (cytosol)

7. 2-C-methyl-D-erythritol 4-phosphate cytidylyltransferase, EC 2.7.7.60
   2-C-methyl-D-erythritol 4-phosphate + CTP + H+ -> 4-(cytidine 5'-diphospho)-2-C-methyl-D-erythritol + Diphosphate  (cytosol)
   Genes: WP_083871992.1

8. 4-(cytidine 5'-diphospho)-2-C-methyl-D-erythritol kinase, EC 2.7.1.148
   4-(cytidine 5'-diphospho)-2-C-methyl-D-erythritol + ATP -> 2-phospho-4-(cytidine 5'-diphospho)-2-C-methyl-D-erythritol + ADP + H+  (cytosol)
   Genes: WP_019223439.1

9. 2-C-methyl-D-erythritol 2,4-cyclodiphosphate synthase, EC 4.6.1.12
   2-phospho-4-(cytidine 5'-diphospho)-2-C-methyl-D-erythritol -> 2-C-methyl-D-erythritol 2,4-cyclodiphosphate + CMP  (cytosol)
   Genes: WP_083871992.1

10. 2C-methyl-D-erythritol 2,4 cyclodiphosphate dehydratase
   2-C-methyl-D-erythritol 2,4-cyclodiphosphate + NADH -> 1-hydroxy-2-methyl-2-(E)-butenyl 4-diphosphate + H2O + NAD+  (cytosol)
   Genes: WP_019222871.1

11. 1-hydroxy-2-methyl-2-(E)-butenyl 4-diphosphate reductase (dmpp), EC 1.17.1.2
   H+ + 1-hydroxy-2-methyl-2-(E)-butenyl 4-diphosphate + NADH -> Dimethylallyl diphosphate + H2O + NAD+  (cytosol)
   Genes: WP_019223163.1 or WP_019223461.1

12. Dimethylallyltranstransferase, EC 2.5.1.1
   Dimethylallyl diphosphate + Isopentenyl diphosphate -> Geranyl diphosphate + Diphosphate  (cytosol)
   Genes: WP_019222867.1 or WP_019223435.1

13. Geranyltranstransferase, EC 2.5.1.10
   Geranyl diphosphate + Isopentenyl diphosphate -> Farnesyl diphosphate + Diphosphate  (cytosol)
   Genes: WP_019222867.1 or WP_019223435.1

14. Octaprenyl pyrophosphate synthase, EC 2.5.1.90
   Farnesyl diphosphate + 5 Isopentenyl diphosphate -> All-trans-Octaprenyl diphosphate + 5 Diphosphate  (cytosol)
   Genes: WP_019223435.1

15. 1,4-dihydroxy-2-naphthoate octaprenyltransferase, EC 2.5.1.74
   1,4-Dihydroxy-2-naphthoate + H+ + All-trans-Octaprenyl diphosphate -> 2-Demethylmenaquinol 8 + CO2 + Diphosphate  (cytosol)

16. S-adenosylmethione:2-demthylmenaquinole methyltransferase (menaquinone 8), EC 2.1.1.163
   2-Demethylmenaquinol 8 + S-Adenosyl-L-methionine -> S-Adenosyl-L-homocysteine + H+ + Menaquinol 8  (cytosol)
   Genes: WP_019223102.1

17. 1-hydroxy-2-methyl-2-(E)-butenyl 4-diphosphate reductase (ipdp), EC 1.17.1.2
   H+ + 1-hydroxy-2-methyl-2-(E)-butenyl 4-diphosphate + NADH -> H2O + Isopentenyl diphosphate + NAD+  (cytosol)
   Genes: WP_019223163.1 or WP_019223461.1

18. Pyridoxine 5'-phosphate synthase
   1-deoxy-D-xylulose 5-phosphate + NAD+ + O-Phospho-4-hydroxy-L-threonine -> CO2 + H+ + 2 H2O + NADH + Pyridoxine 5'-phosphate + Phosphate  (cytosol)
   Genes: WP_019222454.1 and WP_019223870.1

19. Pyridoxine 5'-phosphate oxidase, EC 1.4.3.5
   O2 + Pyridoxine 5'-phosphate -> Hydrogen peroxide + Pyridoxal 5'-phosphate  (cytosol)
   Genes: WP_019223448.1

20. D-alanine transaminase
   D-Alanine + Pyridoxal 5'-phosphate -> Pyridoxamine 5'-phosphate + Pyruvate  (cytosol)
   Genes: WP_019222602.1

21. Pyridoxamine 5'-phosphate oxidase, EC 1.4.3.5
   H2O + O2 + Pyridoxamine 5'-phosphate -> Hydrogen peroxide + Ammonium + Pyridoxal 5'-phosphate  (cytosol)
   Genes: WP_019223448.1

22. Alanine transaminase
   L-Alanine + Pyridoxal 5'-phosphate -> Pyridoxamine 5'-phosphate + Pyruvate  (cytosol)
   Genes: WP_019222602.1

23. Thiazole phosphate synthesis
   ATP + L-Cysteine + 1-deoxy-D-xylulose 5-phosphate + L-Tyrosine -> 4-Methyl-5-(2-phosphoethyl)-thiazole + L-Alanine + AMP + CO2 + H+ + H2O + Diphosphate + 4-Hydroxy-benzyl alcohol  (cytosol)
   Genes: WP_019223737.1 or WP_026088251.1

24. Thiamine-phosphate diphosphorylase, EC 2.5.1.3
   2-Methyl-4-amino-5-hydroxymethylpyrimidine diphosphate + 4-Methyl-5-(2-phosphoethyl)-thiazole + H+ -> Diphosphate + Thiamin monophosphate  (cytosol)
   Genes: WP_019223733.1 or WP_019223734.1

25. Thiamine-phosphate kinase, EC 2.7.4.16
   ATP + Thiamin monophosphate -> ADP + Thiamine diphosphate  (cytosol)

26. S-adenosylmethione:2-demethylmenaquinone methyltransferase
   2-Demethylmenaquinone 8 + S-Adenosyl-L-methionine -> S-Adenosyl-L-homocysteine + H+ + Menaquinone 8  (cytosol)
   Genes: WP_019223102.1

27. 4-amino-2-methyl-5-phosphomethylpyrimidine synthetase
   5-amino-1-(5-phospho-D-ribosyl)imidazole + H2O -> 4-Amino-2-methyl-5-phosphomethylpyrimidine + 2 Formate + 4 H+  (cytosol)
   Genes: WP_019223738.1

28. Phosphomethylpyrimidine kinase, EC 2.7.4.7
   4-Amino-2-methyl-5-phosphomethylpyrimidine + ATP -> 2-Methyl-4-amino-5-hydroxymethylpyrimidine diphosphate + ADP  (cytosol)
   Genes: WP_019223008.1 or WP_019223733.1

29. 4-amino-2-methyl-5-phosphomethylpyrimidine synthetase
   5-amino-1-(5-phospho-D-ribosyl)imidazole + H2O + NAD+ -> 4-Amino-2-methyl-5-phosphomethylpyrimidine + 2 Formate + 3 H+ + NADH  (cytosol)
   Genes: WP_019223738.1

30. Chorismate pyruvate lyase, EC 4.1.3.40
   Chorismate -> 4-Hydroxybenzoate + Pyruvate  (cytosol)
   Genes: WP_019222387.1

31. 3,4-Dihydroxy-2-butanone-4-phosphate synthase, EC 4.1.99.12
   D-Ribulose 5-phosphate -> 3,4-dihydroxy-2-butanone 4-phosphate + Formate + H+  (cytosol)
   Genes: WP_019223452.1

32. Riboflavin synthase, EC 2.5.1.78
   4-(1-D-Ribitylamino)-5-aminouracil + 3,4-dihydroxy-2-butanone 4-phosphate -> 6,7-Dimethyl-8-(1-D-ribityl)lumazine + 2 H2O + Phosphate  (cytosol)
   Genes: WP_019222606.1

33. Riboflavin synthase, EC 2.5.1.9
   2 6,7-Dimethyl-8-(1-D-ribityl)lumazine -> 4-(1-D-Ribitylamino)-5-aminouracil + Riboflavin  (cytosol)
   Genes: WP_019222605.1 or WP_019222606.1

34. Riboflavin kinase, EC 2.7.1.26
   ATP + Riboflavin -> ADP + FMN + H+  (cytosol)
   Genes: WP_019223628.1

35. FMN adenylyltransferase, EC 2.7.7.2
   ATP + FMN + H+ -> FAD + Diphosphate  (cytosol)
   Genes: WP_019223628.1

36. 1,4-dihydroxy-2-napthoyl-CoA synthase
   H+ + O-Succinylbenzoyl-CoA -> 1,4-dihydroxy-2-napthoyl-CoA + H2O  (cytosol)

37. 1,4-dihydroxy-2-napthoyl-CoA thioesterase
   1,4-dihydroxy-2-napthoyl-CoA + H2O -> CoA + 1,4-Dihydroxy-2-naphthoate + H+  (cytosol)
   Genes: WP_026088153.1

38. Erythrose 4-phosphate dehydrogenase, EC 1.2.1.72
   D-Erythrose 4-phosphate + H2O + NAD+ <-> 4-Phospho-D-erythronate + 2 H+ + NADH  (cytosol)
   Genes: WP_019222840.1

39. Erythronate 4-phosphate (4per) dehydrogenase, EC 1.1.1.290
   4-Phospho-D-erythronate + NAD+ <-> H+ + NADH + 2-Oxo-3-hydroxy-4-phosphobutanoate  (cytosol)

40. O-Phospho-4-hydroxy-L-threonine:2-oxoglutarate aminotransferase, EC 2.6.1.52
   L-Glutamate + 2-Oxo-3-hydroxy-4-phosphobutanoate <-> 2-Oxoglutarate + O-Phospho-4-hydroxy-L-threonine  (cytosol)

41. 4-Hydroxy-L-threonine synthase, EC 4.2.3.1
   H2O + O-Phospho-4-hydroxy-L-threonine -> 4-Hydroxy-L-threonine + Phosphate  (cytosol)
   Genes: WP_019223468.1

42. 4-Hydroxy-L-threonine kinase, EC 2.7.1
   4-Hydroxy-L-threonine + ATP -> ADP + H+ + O-Phospho-4-hydroxy-L-threonine  (cytosol)

43. Fe(III) reduction
   FADH2 + 2 Fe3+ -> FAD + 2 Fe2+ + 2 H+  (cytosol)

44. GDP diphosphokinase, EC 2.7.6.5
   ATP + GDP -> AMP + H+ + Guanosine 3',5'-bis(diphosphate)  (cytosol)
   Genes: WP_019224092.1

45. Guanosine-3',5'-bis(diphosphate) 3'-diphosphatase, EC 3.1.7.2
   H2O + Guanosine 3',5'-bis(diphosphate) -> GDP + Diphosphate  (cytosol)
   Genes: WP_019222594.1

46. Gamma-glutamylcysteine synthetase, EC 6.3.2.2
   ATP + L-Cysteine + L-Glutamate -> ADP + Gamma-L-Glutamyl-L-cysteine + H+ + Phosphate  (cytosol)

47. Glutathione synthetase, EC 6.3.2.3
   ATP + Gamma-L-Glutamyl-L-cysteine + Glycine -> ADP + Reduced glutathione + H+ + Phosphate  (cytosol)
   Genes: WP_019222238.1

48. Glutathione oxidoreductase, EC 1.8.1.7
   Oxidized glutathione + H+ + NADPH <-> 2 Reduced glutathione + NADP+  (cytosol)
   Genes: WP_019223681.1

49. GTP cyclohydrolase I, EC 3.5.4.16
   GTP + H2O -> 2-Amino-4-hydroxy-6-(erythro-1,2,3-trihydroxypropyl)dihydropteridine triphosphate + Formate + H+  (cytosol)
   Genes: WP_019222616.1

50. Dihydroneopterin triphosphate pyrophosphatase, EC 3.6.1.67
   2-Amino-4-hydroxy-6-(erythro-1,2,3-trihydroxypropyl)dihydropteridine triphosphate + H2O -> Dihydroneopterin monophosphate + H+ + Diphosphate  (cytosol)
   Genes: WP_019222146.1 or WP_019222187.1

51. Dihydroneopterin monophosphate dephosphorylase, EC 3.6.1.-
   Dihydroneopterin monophosphate + H2O -> Dihydroneopterin + Phosphate  (cytosol)
   Genes: WP_019222146.1

52. Dihydroneopterin aldolase reversible, EC 4.1.2.25
   Dihydroneopterin <-> 6-hydroxymethyl dihydropterin + Glycolaldehyde  (cytosol)
   Genes: WP_019222891.1

53. 6-hydroxymethyl-dihydropterin pyrophosphokinase, EC 2.7.6.3
   6-hydroxymethyl dihydropterin + ATP -> 6-hydroxymethyl-dihydropterin pyrophosphate + AMP + H+  (cytosol)

54. GTP cyclohydrolase II (25drapp), EC 3.5.4.25
   GTP + 3 H2O -> 2,5-Diamino-6-(ribosylamino)-4-(3H)-pyrimidinone 5'-phosphate + Formate + 2 H+ + Diphosphate  (cytosol)
   Genes: WP_019223452.1

55. Diaminohydroxyphosphoribosylaminopryrimidine deaminase (25drapp), EC 3.5.4.26
   2,5-Diamino-6-(ribosylamino)-4-(3H)-pyrimidinone 5'-phosphate + H+ + H2O -> 5-Amino-6-(5'-phosphoribosylamino)uracil + Ammonium  (cytosol)
   Genes: WP_019222604.1

56. 5-amino-6-(5-phosphoribosylamino)uracil reductase, EC 1.1.1.193
   5-Amino-6-(5'-phosphoribosylamino)uracil + H+ + NADPH -> 5-Amino-6-(5'-phosphoribitylamino)uracil + NADP+  (cytosol)
   Genes: WP_019222604.1

57. Pyrimidine phosphatase, EC 3.1.3.-
   5-Amino-6-(5'-phosphoribitylamino)uracil + H2O -> 4-(1-D-Ribitylamino)-5-aminouracil + Phosphate  (cytosol)

58. GTP diphosphokinase, EC 2.7.6.5
   ATP + GTP -> AMP + Guanosine 3'-diphosphate 5'-triphosphate + H+  (cytosol)
   Genes: WP_019224092.1

59. Guanosine 3'-diphosphate 5'-triphosphate 3'-diphosphatase, EC 3.1.7.2
   Guanosine 3'-diphosphate 5'-triphosphate + H2O -> GTP + Diphosphate  (cytosol)
   Genes: WP_019222594.1

60. Hydroxymethylpyrimidine kinase (ATP), EC 2.7.1.49
   4-Amino-5-hydroxymethyl-2-methylpyrimidine + ATP -> 4-Amino-2-methyl-5-phosphomethylpyrimidine + ADP + H+  (cytosol)
   Genes: WP_019223008.1 or WP_019223733.1

61. 3-methyl-2-oxobutanoate hydroxymethyltransferase, EC 2.1.2.11
   3-Methyl-2-oxobutanoate + H2O + 5,10-Methylenetetrahydrofolate -> 2-Dehydropantoate + 5,6,7,8-Tetrahydrofolate  (cytosol)
   Genes: WP_019224083.1

62. 2-dehydropantoate 2-reductase, EC 1.1.1.169
   2-Dehydropantoate + H+ + NADPH -> NADP+ + (R)-Pantoate  (cytosol)
   Genes: WP_019222457.1

63. Pantothenate synthase, EC 6.3.2.1
   Beta-Alanine + ATP + (R)-Pantoate -> AMP + H+ + (R)-Pantothenate + Diphosphate  (cytosol)
   Genes: WP_026088293.1

64. Pantothenate kinase, EC 2.7.1.33
   ATP + (R)-Pantothenate -> D-4'-Phosphopantothenate + ADP + H+  (cytosol)
   Genes: WP_019222200.1

65. Phosphopantothenate-cysteine ligase, EC 6.3.2.5
   D-4'-Phosphopantothenate + CTP + L-Cysteine -> N-((R)-4-Phosphopantothenoyl)-L-cysteine + CMP + H+ + Diphosphate  (cytosol)
   Genes: WP_019223100.1

66. Phosphopantothenoylcysteine decarboxylase, EC 4.1.1.36
   N-((R)-4-Phosphopantothenoyl)-L-cysteine + H+ -> CO2 + Pantetheine 4'-phosphate  (cytosol)
   Genes: WP_019223100.1

67. Pantetheine-phosphate adenylyltransferase, EC 2.7.7.3
   ATP + H+ + Pantetheine 4'-phosphate -> Dephospho-CoA + Diphosphate  (cytosol)
   Genes: WP_019222579.1

68. Dephospho-CoA kinase, EC 2.7.1.24
   ATP + Dephospho-CoA -> ADP + CoA + H+  (cytosol)
   Genes: WP_019223057.1

69. NAD diphosphatase, EC 3.6.1.9
   H2O + NAD+ -> AMP + 2 H+ + NMN  (cytosol)
   Genes: WP_019222430.1

70. Nicotinamide-nucleotide adenylyltransferase, EC 2.7.7.18
   ATP + H+ + NMN -> NAD+ + Diphosphate  (cytosol)
   Genes: WP_026088064.1

71. NAD kinase, EC 2.7.1.23
   ATP + NAD+ -> ADP + H+ + NADP+  (cytosol)
   Genes: WP_019223686.1

72. NAD synthase (nh3), EC 6.3.1.5
   ATP + Deamino-NAD+ + Ammonium -> AMP + H+ + NAD+ + Diphosphate  (cytosol)
   Genes: WP_019223683.1

73. Nicotinamidase, EC 3.5.1.19
   H2O + Nicotinamide -> Nicotinate + Ammonium  (cytosol)
   Genes: WP_019222404.1

74. Nicotinic acid mononucleotide pyrophosphorylase, EC 6.3.4.21
   ATP + H2O + Nicotinate + 5-Phospho-alpha-D-ribose 1-diphosphate -> ADP + Nicotinate D-ribonucleotide + Phosphate + Diphosphate  (cytosol)
   Genes: WP_019223161.1

Genes: WP_019223468.1, WP_019223867.1, WP_019222602.1, WP_019223102.1, WP_019223738.1, WP_019222604.1, WP_019223439.1, WP_019222387.1, WP_019223452.1, WP_019222444.1, WP_019223094.1, WP_026088153.1, WP_019222891.1, WP_019222867.1, WP_019223435.1, WP_019223163.1, WP_019223461.1, WP_019222146.1, WP_019222187.1, WP_019223057.1, WP_019222457.1, WP_019222840.1, WP_019223628.1, WP_019224092.1, WP_019222594.1, WP_019223681.1, WP_019222238.1, WP_019222616.1, WP_019223008.1, WP_019223733.1, WP_019222871.1, WP_083871992.1, WP_019224083.1, WP_019222430.1, WP_019223686.1, WP_019223683.1, WP_019223161.1, WP_026088064.1, WP_019222404.1, WP_026088293.1, WP_019223448.1, WP_019222454.1, WP_019223870.1, WP_019222200.1, WP_019223100.1, WP_019222579.1, WP_019222606.1, WP_019222605.1, WP_019223737.1, WP_026088251.1, WP_019223734.1

Subsystem: Cofactor and Prosthetic Group Biosynthesis